Organism: Burkholderia territorii. Proteins placed by automatic annotation (unreviewed entries).

Member: acyl phosphate:glycerol-3-phosphate acyltransferase (EC 2.3.1.275). Genes: plsY (WT27_24655, A0A125BRP6)
  an acyl phosphate + sn-glycerol 3-phosphate = a 1-acyl-sn-glycero-3-phosphate + phosphate [RHEA:34075]
Member: phosphate acyltransferase (EC 2.3.1.274). Genes: plsX (WT27_18020, A0A119DMM7)
  a fatty acyl-[ACP] + phosphate = an acyl phosphate + holo-[ACP] [RHEA:42292]

Pathway: phospholipid metabolism (lipid metabolism) in Burkholderia territorii.
